Organism: Brassica oleracea
Source: MapMan bin assignment (PLAZA 5.0)

Genes assigned to this bin (5):
BolC1t00098H BolC1t00496H BolC5t30845H BolC6t40245H BolC8t49790H

MapMan bin: Amino acid metabolism > biosynthesis > shikimate family > shikimate pathway > 3-deoxy-D-arabino-heptulosonate 7-phosphate (DAHP) synthase
Identifier: 4.1.5.1.1
Parent bin: Amino acid metabolism > biosynthesis > shikimate family > shikimate pathway
